Lipoprotein biosynthesis (N-acyl transfer) in Micromonospora auratinigra

Class: Protein modification. Proteins placed by automatic annotation (unreviewed entries).

Member: apolipoprotein N-acyltransferase (EC 2.3.1.269). Genes: lnt (GA0070611_1689, A0A1A8ZCR4)
  N-terminal S-1,2-diacyl-sn-glyceryl-L-cysteinyl-[lipoprotein] + a glycerophospholipid = N-acyl-S-1,2-diacyl-sn-glyceryl-L-cysteinyl-[lipoprotein] + a 2-acyl-sn-glycero-3-phospholipid + H(+) [RHEA:48228]
